Pathway: RNA polymerase - Luteolibacter sp. LG18
KEGG pathway lui03020
Organism: Luteolibacter sp. LG18 (Prokaryotes > Bacteria > Verrucomicrobiota > Luteolibacter)
Projected from a reference pathway through KEGG orthologs, so not all of it need apply to this organism.
Class: Genetic Information Processing > Transcription

## Genes
  rpoB (llg_03700): DNA-directed RNA polymerase subunit beta [K03043; EC 2.7.7.6]
  rpoC (llg_03690): DNA-directed RNA polymerase subunit beta' [K03046; EC 2.7.7.6]
  rpoA (llg_43970): DNA-directed RNA polymerase subunit alpha [K03040; EC 2.7.7.6]
